One subsystem of AGORA2 Haemophilus sputorum HK 2154, a genome-scale metabolic model of Haemophilus sputorum HK 2154, version 2.01: 3 reactions and 3 genes.
Reactions are grouped by the subsystem they have in other AGORA2 strains.

reaction | equation | compartment | EC | gene rule | PMID
Acetyl-CoA:cortisol O-acetyltransferase | Acetyl-CoA + cortisol <-> CoA + Hydrocortisone acetate | cytoplasm | - | cysE | -
3alpha,7alpha,24-trihydroxy-5beta-cholestanoyl-CoA oxidoreductase (NAD) | 25(S)-trihydroxycoprostanoyl-CoA + NAD+ <-> 3a,7a-Dihydroxy-5b-24-oxocholestanoyl-CoA + H+ + NADH | cytoplasm | - | HMPREF1128_RS02620 | -
11-Deoxycorticosterone ketol-isomerase | 11-deoxycorticosterone <-> 20-Hydroxy-3-oxopregn-4-en-21-al | cytoplasm | - | fucI or fucI | -

Subsystem: Steroid metabolism